Tetrahydrofolate biosynthesis in Enteroscipio rubneri

Class: Cofactor biosynthesis. Proteins placed by automatic annotation (unreviewed entries).

Sub-pathway: 7,8-dihydrofolate from 2-amino-4-hydroxy-6-hydroxymethyl-7,8-dihydropteridine diphosphate and 4-aminobenzoate
Step 1 of 2: dihydropteroate synthase (EC 2.5.1.15); 2-amino-4-hydroxy-6-hydroxymethyldihydropteridine diphosphokinase (EC 2.7.6.3). Genes: C2L71_00105 (A0A2K2UDM5)
  (7,8-dihydropterin-6-yl)methyl diphosphate + 4-aminobenzoate = 7,8-dihydropteroate + diphosphate [RHEA:19949]
  6-hydroxymethyl-7,8-dihydropterin + ATP = (7,8-dihydropterin-6-yl)methyl diphosphate + AMP + H(+) [RHEA:11412]
